Vesicle trafficking > Golgi-ER retrograde trafficking > vesicle tethering > COG tethering complex > component COG1
Gossypium hirsutum, MapMan bin assignment (PLAZA 5.0)

Identifier: 22.2.3.1.1
Parent bin: Vesicle trafficking > Golgi-ER retrograde trafficking > vesicle tethering > COG tethering complex

Genes assigned to this bin (4):
Gohir.A05G405500 Gohir.D04G010100 Gohir.A04G049300 Gohir.D05G331100
